# Photosynthesis > photophosphorylation > photosystem II > assembly > thioredoxin (TRX-M)

Organism: Lonicera japonica
Source: MapMan bin assignment (PLAZA 5.0)

Genes assigned to this bin (5):
Lj1P844T33 Lj4C813G7 Lj4P690T14 Lj7P362T31 Lj8P156T30

Identifier: 1.1.1.3.22
Parent bin: Photosynthesis > photophosphorylation > photosystem II > assembly
